MMP14
Organism: Ovis aries

Ligands in cell-cell communication lists:
1. LUM: listed by ConnectomeDB2025; inferred from the human pair; PMID 25304424